Lipoprotein biosynthesis (signal peptide cleavage) in Brevundimonas bullata

Class: Protein modification. Proteins placed by automatic annotation (unreviewed entries).

Other members. Genes: lspA (HNP32_002526, A0A7W7IQP6), lspA (HNP32_002730, A0A7W7N524)
